One subsystem of EMBL GEMs Bellilinea caldifistulae GOMI 1, a genome-scale metabolic model of Bellilinea caldifistulae GOMI 1: 3 reactions and 4 genes.
The model file names no subsystems; reactions are grouped by the subsystem or pathway that their identifiers have in BiGG, VMH, KEGG or MetaCyc, so a group may be only a fragment of its pathway.

1. Glutamine synthetase, EC 6.3.1.2
   ATP + L-Glutamate + Ammonium -> ADP + L-Glutamine + H+ + Phosphate  (cytosol)
   Genes: WP_061915456.1 or WP_061916283.1

2. Glutamate dehydrogenase  NAD, EC 1.4.1.4
   L-Glutamate + H2O + NAD+ -> 2-Oxoglutarate + H+ + NADH + Ammonium  (cytosol)
   Genes: WP_061912807.1 or WP_061913629.1

3. Glutamate dehydrogenase (NADP), EC 1.4.1.4
   L-Glutamate + H2O + NADP+ <-> 2-Oxoglutarate + H+ + NADPH + Ammonium  (cytosol)
   Genes: WP_061913629.1

Subsystem: Glutamate metabolism